glycolate and glyoxylate degradation II

Organism: Prunus avium
Source: SweetcherryCyc enzyme list, placed on PMN pathways by enzyme name (computationally predicted pathway/genome database)

Identifier: GLYOXDEG-PWY
Synonyms: glyoxylate degradation
Pathway class: Glycolate Degradation
Evidence in the reference record: experimental

Summary (from the reference record of this pathway):
General background: Glycolate as an intermediate of the photorespiration pathway as well as glyoxylate an compound involved in the glyoxylate cycle are compounds that can branch off from those pathways. Both compounds are recycled as carbon and energy source in the glycolate and glyoxylate degradation (this pathway) which channels the metabolism towards the TCA cycle II (plants and fungi), the central component of carbohydrate metabolism. About the pathway: The two reactions of this pathway are embedded in other pathways as well (see photorespiration, glyoxylate cycle). The first step is catalyzed by glycolate dehydrogenase, the enzyme that oxidizes glycolate and forms glyoxylate. It has not been ruled out that the enzyme might be involved in other catalytic activities in vivo as well [PMID 14966218]. The second step is carried out by malate synthase, one of the key enzymes in the glyoxylate cycle. The enzyme has been identified in Arabidopsis and shown to be partially dispensable for lipid utilization and gluconeogenesis in Arabidopsis seedlings [PMID 15272001]. Usually the enzyme participates in storage lipid mobilization in germinating seeds and seedlings of higher plants by catalyzing the condensation of glyoxylate and acetyl coenzyme A to form malate [PMID 2914930].

Reaction steps:
1. an oxidized electron carrier + glycolate => a reduced two electron carrier + glyoxylate (EC 1.1.99.14; GLYCOLATEDEHYDRO-RXN)
   enzyme: glycolate dehydrogenase, encoded by PAV_SC0000112.1_G330.1.MK, PAV_SC0000112.1_G350.1.MK, PAV_SC0000373.1_G530.1.MK, PAV_SC0000557.1_G860.1.MK
2. acetyl-CoA + H2O + glyoxylate => H+ + (S)-malate + coenzyme A (EC 2.3.3.9; MALSYN-RXN)
   enzyme: malate synthase A, encoded by PAV_SC0004687.1_G080.1.MK

Genes (5): PAV_SC0000112.1_G330.1.MK, PAV_SC0000112.1_G350.1.MK, PAV_SC0000373.1_G530.1.MK, PAV_SC0000557.1_G860.1.MK, MLS
